Leucopelargonidin and leucocyanidin biosynthesis

Organism: Sorghum bicolor
Source: Plant Reactome R-SBI-1119415

Inferred computationally, by protein orthology, from the curated rice pathway; names of forms and residue numbers follow that pathway's proteins.

Parent pathway: Secondary metabolism

Steps (the source gives no order):

Reaction 1: dihydrokaempferol + NADPH + H+ + O2 -> dihydroquercetin + NADP+ + H2O
Inputs: dihydrokaempferol + NADPH + H+ + O2
Outputs: dihydroquercetin + NADP+ + H2O
Takes place in: cytosol
Catalysed by: flavonoid-3-hydroxylase, flavonoid 3'-monooxygenase activity (EC 1.14.14.82)
Where:
  dihydroquercetin = (+)-taxifolin
  flavonoid-3-hydroxylase = any of LOC8072541, Homologues of flavonoid-3-hydroxylase (LOC_OS10G17260.1)
  Homologues of flavonoid-3-hydroxylase (LOC_OS10G17260.1) = any of LOC8070599, LOC8070594, LOC8056468, SORBI_3004G200833

Reaction 2: eriodictyol+O2+alpha-ketoglutarate->dihydroquercetin+CO2+succinate
Inputs: eriodictyol + O2 + 2OG
Outputs: dihydroquercetin + CO2 + SUCCA
Takes place in: cytosol
Catalysed by: Homologues of Flavanone-3-hydroxylase, putative (LOC_Os04g56700.1), flavanone 3-dioxygenase activity (EC 1.14.11.9)
Where:
  2OG = 2-oxoglutarate(2-)
  SUCCA = succinate(2-)
  Homologues of Flavanone-3-hydroxylase, putative (LOC_Os04g56700.1) = any of SORBI_3006G254000, LOC8082549

Participating genes (7): LOC8056468, LOC8070594, LOC8070599, LOC8072541, LOC8082549, SORBI_3004G200833, SORBI_3006G254000